Gdi2
Organism: Rattus norvegicus (translated from human by orthology)
Identifier: P50399
Protein name: Rab GDP dissociation inhibitor beta

Regulation collected from pathway and interaction resources:
1. A0A8I6A2T9 acts on Gdi2 [PhosphoSite; PMID 33914026]
2. Signalling regulators without a cited paper, each activates Gdi2: Map4k2, Ptk2b [Wang]
3. A0A0G2JSI8 regulates transcription of Gdi2 [HTRIdb; PMID 20610535]
4. Phosphorylation at Thr248 by A0A8I6A2T9 [PhosphoSite]
5. Phosphorylation at Ser382 by A0A8I6A2T9 [PhosphoSite]
6. Binding partners, no direction known: A0A8I5ZKN1 [HINT, HPRD, SPIKE; PMID 10512627, 35271311, 16189514]; Rab24 [HINT, IntAct, SPIKE; PMID 20562859, 33961781, 35271311]; Rab2a [HINT, HPRD, SPIKE; PMID 10512627, 35271311, 16189514]; Rab4a [HINT, HPRD, IntAct, SPIKE; PMID 10512627, 19570034, 33961781, 35271311, 16189514]; Rab5a [HINT, HPRD, SPIKE; PMID 10512627, 33961781, 35271311, 16189514]; Rab5a [HINT, HPRD, SPIKE; PMID 10512627, 33961781, 35271311, 16189514]; Rab8a [HINT, HPRD, SPIKE; PMID 10512627, 25860027, 26824392, 29125462, 35271311, 16189514]; Rab9a [HINT, HPRD, SPIKE; PMID 10512627, 33961781, 35271311, 16189514]